Lipopolysaccharide biosynthesis in Terasakiella magnetica

Class: Bacterial outer membrane biogenesis. Proteins placed by automatic annotation (unreviewed entries).

Member: 3-deoxy-8-phosphooctulonate synthase (EC 2.5.1.55). Genes: kdsA (MTBPR1_10304, A0A1C3RCP8)
  D-arabinose 5-phosphate + phosphoenolpyruvate + H2O = 3-deoxy-alpha-D-manno-2-octulosonate-8-phosphate + phosphate [RHEA:14053]
